KDO(2)-lipid A biosynthesis in Thauera chlorobenzoica

Class: Glycolipid biosynthesis. Proteins placed by automatic annotation (unreviewed entries).

Other members. Genes: acpP (Tchl_2391, A0A1H5RPD4)
